Lysine degradation - Culex pipiens pallens (northern house mosquito)
KEGG pathway cpii00310
Organism: Culex pipiens pallens (northern house mosquito) (Eukaryotes > Animals > Insects > Diptera)
The steps and any description are KEGG's general ones. This genome's genes are matched to them by orthology.
Class: Metabolism > Amino acid metabolism

Lysine degradation, lysine => saccharopine => acetoacetyl-CoA (module M00032, partly present)
Step 1: L-Lysine => N6-(L-1,3-Dicarboxypropyl)-L-lysine. N6-(L-1,3-Dicarboxypropyl)-L-lysine + NADP+ + H2O <=> L-Lysine + 2-Oxoglutarate + NADPH + H+ (R00716, EC 1.5.1.8). Catalysed by alpha-aminoadipic semialdehyde synthase: LKRSDH (120420617).
Step 2: N6-(L-1,3-Dicarboxypropyl)-L-lysine <=> L-2-Aminoadipate 6-semialdehyde. N6-(L-1,3-Dicarboxypropyl)-L-lysine + NAD+ + H2O <=> L-Glutamate + L-2-Aminoadipate 6-semialdehyde + NADH + H+ (R02313, EC 1.5.1.9). Catalysed by alpha-aminoadipic semialdehyde synthase: LKRSDH.
Step 3: L-2-Aminoadipate 6-semialdehyde => L-2-Aminoadipate. L-2-Aminoadipate 6-semialdehyde + NAD+ + H2O <=> L-2-Aminoadipate + NADH + H+ (R03102, EC 1.2.1.31). Catalysed by aldehyde dehydrogenase family 7 member A1: Aldh7A1 (120429236). Alternatively: L-2-Aminoadipate 6-semialdehyde + NADP+ + H2O <=> L-2-Aminoadipate + NADPH + H+ (R03103, EC 1.2.1.31). Catalysed by aldehyde dehydrogenase family 7 member A1: Aldh7A1.
Step 4: L-2-Aminoadipate <=> 2-Oxoadipate. Reaction R01939. No gene is listed for this step.
Step 5: 2-Oxoadipate + Enzyme N6-(lipoyl)lysine => [Dihydrolipoyllysine-residue succinyltransferase] S-glutaryldihydrolipoyllysine. 2-Oxoadipate + Enzyme N6-(lipoyl)lysine <=> [Dihydrolipoyllysine-residue succinyltransferase] S-glutaryldihydrolipoyllysine + CO2 (R01940, EC 1.2.4.-). Catalysed by 2-oxoadipate dehydrogenase E1 component: 120417032. Alternatively: 2-Oxoadipate + Thiamin diphosphate <=> 4-Carboxy-1-hydroxybutyryl-ThPP + CO2 (R13166, EC 1.2.4.-). Catalysed by 2-oxoadipate dehydrogenase E1 component: 120417032. Then: 4-Carboxy-1-hydroxybutyryl-ThPP + Enzyme N6-(lipoyl)lysine <=> [Dihydrolipoyllysine-residue succinyltransferase] S-glutaryldihydrolipoyllysine + Thiamin diphosphate (R13167, EC 1.2.4.-). Catalysed by 2-oxoadipate dehydrogenase E1 component: 120417032.
Step 6: [Dihydrolipoyllysine-residue succinyltransferase] S-glutaryldihydrolipoyllysine => Glutaryl-CoA. Glutaryl-CoA + Enzyme N6-(dihydrolipoyl)lysine <=> CoA + [Dihydrolipoyllysine-residue succinyltransferase] S-glutaryldihydrolipoyllysine (R02571, EC 2.3.1.61). Catalysed by 2-oxoglutarate dehydrogenase E2 component (dihydrolipoamide succinyltransferase): 120425504.
- Alternative to steps 5-6: 2-Oxoadipate => Glutaryl-CoA. 2-Oxoadipate + CoA + NAD+ <=> Glutaryl-CoA + CO2 + NADH + H+ (R01933, EC 1.2.1.-). Catalysed by dihydrolipoyl dehydrogenase: 120416989; 2-oxoglutarate dehydrogenase E2 component (dihydrolipoamide succinyltransferase): 120425504; 2-oxoadipate dehydrogenase E1 component: 120417032.
Step 7: New starting compound: Enzyme N6-(dihydrolipoyl)lysine => Enzyme N6-(lipoyl)lysine. Enzyme N6-(dihydrolipoyl)lysine + NAD+ <=> Enzyme N6-(lipoyl)lysine + NADH + H+ (R07618, EC 1.8.1.4). Catalysed by dihydrolipoyl dehydrogenase: 120416989.
Step 8: From the product of step 6: Glutaryl-CoA => Crotonoyl-CoA. Glutaryl-CoA + Electron-transferring flavoprotein <=> Crotonoyl-CoA + Reduced electron-transferring flavoprotein + CO2 (R02488, EC 1.3.8.6). Catalysed by glutaryl-CoA dehydrogenase: 120420510.
Step 9: Crotonoyl-CoA => (S)-3-Hydroxybutanoyl-CoA. (S)-3-Hydroxybutanoyl-CoA <=> Crotonoyl-CoA + H2O (R03026, EC 4.2.1.17). Catalysed by enoyl-CoA hydratase: Echs1 (128093113); enoyl-CoA hydratase / long-chain 3-hydroxyacyl-CoA dehydrogenase: Mtpalpha (120413536).
Step 10: (S)-3-Hydroxybutanoyl-CoA <=> Acetoacetyl-CoA. (S)-3-Hydroxybutanoyl-CoA + NAD+ <=> Acetoacetyl-CoA + NADH + H+ (R01975, EC 1.1.1.35). Catalysed by 3-hydroxyacyl-CoA dehydrogenase: 120416727, 120416728, 128092763, 128092896.

Further reactions
- Acetoacetyl-CoA => Acetyl-CoA. 2 Acetyl-CoA <=> CoA + Acetoacetyl-CoA (R00238, EC 2.3.1.9). Catalysed by acetyl-CoA C-acetyltransferase: Acat1 (120421686), Acat2 (120413065).
- Protein lysine => Procollagen 5-hydroxy-L-lysine. Protein lysine + 2-Oxoglutarate + Oxygen <=> Procollagen 5-hydroxy-L-lysine + Succinate + CO2 (R03376, EC 1.14.11.4). Catalysed by procollagen-lysine,2-oxoglutarate 5-dioxygenase, invertebrate: Plod (120416141).
- Procollagen 5-hydroxy-L-lysine => 5-(D-Galactosyloxy)-L-lysine-procollagen. UDP-alpha-D-galactose + Procollagen 5-hydroxy-L-lysine <=> UDP + 5-(D-Galactosyloxy)-L-lysine-procollagen (R03380, EC 2.4.1.50). Catalysed by collagen beta-1,O-galactosyltransferase: 120412523.
- L-Hydroxylysine => 5-Phosphooxy-L-lysine. GTP + L-Hydroxylysine <=> GDP + 5-Phosphooxy-L-lysine (R03378, EC 2.7.1.81). Catalysed by hydroxylysine kinase: 120428672.
- Protein lysine => Protein N6-methyl-L-lysine. Protein lysine + S-Adenosyl-L-methionine <=> Protein N6-methyl-L-lysine + S-Adenosyl-L-homocysteine (R03875, EC 2.1.1.354, 2.1.1.355, 2.1.1.356, 2.1.1.357, 2.1.1.359, 2.1.1.360, 2.1.1.361, 2.1.1.367, 2.1.1.60). Catalysed by [histone H3]-lysine9 N-methyltransferase (ecotropic virus integration site 1 protein): 120429790; [histone H3]-lysine4 N-trimethyltransferase ASH1L: ash1 (120432338); [histone H3]-lysine4 N-trimethyltransferase MLL1: trx (120415953); [histone H3]-lysine4 N-trimethyltransferase MLL3: 120429857; [histone H3]-lysine4 N-trimethyltransferase MLL5: upSET (120423707); [histone H3]-lysine9 N-trimethyltransferase SUV39H: 120426320; [histone H3]-lysine4 N-trimethyltransferase SETD1: 120417865; [histone H3]-lysine36 N-trimethyltransferase: Set2 (120415447); [histone H3]-lysine36 N-dimethyltransferase NSD2: 120432505; [histone H3]-lysine4/36 N-trimethyltransferase SMYD: Smyd3 (120421719); [histone H3]-lysine79 N-trimethyltransferase: gpp (120422365); [histone H4]-lysine20 N-methyltransferase SETD8: Set8 (120419555); [histone H3]-lysine27 N-trimethyltransferase EZH2: 120416716, 128092797; [histone H3]-lysine36 N-dimethyltransferase SETMAR: 120421079; calmodulin-lysine N-methyltransferase: 120415714.
- Protein N6-methyl-L-lysine => Protein N6,N6-dimethyl-L-lysine. S-Adenosyl-L-methionine + Protein N6-methyl-L-lysine <=> S-Adenosyl-L-homocysteine + Protein N6,N6-dimethyl-L-lysine (R04866, EC 2.1.1.354, 2.1.1.355, 2.1.1.356, 2.1.1.357, 2.1.1.359, 2.1.1.360, 2.1.1.362, 2.1.1.60). Catalysed by [histone H3]-lysine4 N-trimethyltransferase ASH1L: ash1; [histone H3]-lysine4 N-trimethyltransferase MLL1: trx; [histone H3]-lysine4 N-trimethyltransferase MLL3: 120429857; [histone H3]-lysine4 N-trimethyltransferase MLL5: upSET; [histone H3]-lysine9 N-trimethyltransferase SUV39H: 120426320; [histone H3]-lysine4 N-trimethyltransferase SETD1: 120417865; [histone H3]-lysine36 N-trimethyltransferase: Set2; [histone H3]-lysine36 N-dimethyltransferase NSD2: 120432505; [histone H3]-lysine4/36 N-trimethyltransferase SMYD: Smyd3; [histone H3]-lysine79 N-trimethyltransferase: gpp; [histone H4]-N-methyl-L-lysine20 N-methyltransferase: Hmt4-20 (120422523); [histone H3]-lysine27 N-trimethyltransferase EZH2: 120416716, 128092797; [histone H3]-lysine36 N-dimethyltransferase SETMAR: 120421079; calmodulin-lysine N-methyltransferase: 120415714.
- Protein N6,N6-dimethyl-L-lysine => Protein N6,N6,N6-trimethyl-L-lysine. S-Adenosyl-L-methionine + Protein N6,N6-dimethyl-L-lysine <=> S-Adenosyl-L-homocysteine + Protein N6,N6,N6-trimethyl-L-lysine (R04867, EC 2.1.1.354, 2.1.1.355, 2.1.1.356, 2.1.1.359, 2.1.1.360, 2.1.1.366, 2.1.1.60). Catalysed by [histone H3]-lysine4 N-trimethyltransferase ASH1L: ash1; [histone H3]-lysine4 N-trimethyltransferase MLL1: trx; [histone H3]-lysine4 N-trimethyltransferase MLL3: 120429857; [histone H3]-lysine4 N-trimethyltransferase MLL5: upSET; [histone H3]-lysine9 N-trimethyltransferase SUV39H: 120426320; [histone H3]-N6,N6-dimethyl-lysine9 N-methyltransferase: egg (120413132); [histone H3]-lysine4 N-trimethyltransferase SETD1: 120417865; [histone H3]-lysine36 N-trimethyltransferase: Set2; [histone H3]-lysine36 N-dimethyltransferase NSD2: 120432505; [histone H3]-lysine4/36 N-trimethyltransferase SMYD: Smyd3; [histone H3]-lysine79 N-trimethyltransferase: gpp; [histone H3]-lysine27 N-trimethyltransferase EZH2: 120416716, 128092797; calmodulin-lysine N-methyltransferase: 120415714.
- N6,N6,N6-Trimethyl-L-lysine => (3S)-3-Hydroxy-N6,N6,N6-trimethyl-L-lysine. N6,N6,N6-Trimethyl-L-lysine + 2-Oxoglutarate + Oxygen <=> (3S)-3-Hydroxy-N6,N6,N6-trimethyl-L-lysine + Succinate + CO2 (R03451, EC 1.14.11.8). Catalysed by trimethyllysine dioxygenase: Tmlh (120420561).
- 4-Trimethylammoniobutanal => 4-Trimethylammoniobutanoate. 4-Trimethylammoniobutanal + NAD+ + H2O <=> 4-Trimethylammoniobutanoate + NADH + H+ (R03283, EC 1.2.1.3). Catalysed by aldehyde dehydrogenase (NAD+): Aldh-III (120417456), 120418640, 120427860, Aldh (120430572); aldehyde dehydrogenase family 7 member A1: Aldh7A1.
- 4-Trimethylammoniobutanoate => Carnitine. 4-Trimethylammoniobutanoate + 2-Oxoglutarate + Oxygen <=> Carnitine + Succinate + CO2 (R02397, EC 1.14.11.1). Catalysed by gamma-butyrobetaine dioxygenase: 120432450.
